Organism: Picosynechococcus sp. PCC 7002, genome GCF_000019485.1 (Cyanobacteriota); 1 of 12 orthologous groups of one pathway present.

- TadD, Flp/Tad pilus assembly pilotin TadD, contains TPR repeats (COG5010): SYNPCC7002_RS12660 (WP_012308148.1, 294 aa)
Not found in this genome: CpaA (COG4960), CpaB (COG3745), CpaC (COG4964), CpaE (COG4963), CpaF (COG4962), Flp (COG3847), RcpB (COG6008), TadB (COG4965), TadC (COG2064), TadE (COG4961), TadF (COG6007)

Pathway or system: Flp/Tad pili.
